Regulon: HB21 targets
Species: Arabidopsis thaliana
Database: PlantRegMap
Transcription factor gene: AT2G02540
Family: ZF-HD
Product: homeobox protein 21
Method: promoter motif matches that lie in conserved elements or pass the FunTFBS conservation filter

Targets with a functional binding site (FunTFBS) (17):
2-Cys Prx B, AT1G50570, AT1G50660, AT2G23200, AT2G45990, AT3G02910, AT3G55520, AT4G34140, AT4G35270, AT4G35690, AT5G06280, AT5G54215, ATI1, FC2, GT72B1, PRP4, UGT73B1

Targets with a motif in a conserved element (59):
SEP3, IRX14-L, CEP1, GAPB, AT1G72510, AT3G14067, AIF1, AT1G07100, FBH3, NAC6, AT1G26208, AT2G39975, AT3G14460, TUBG1, BAG5, PYD1, PUT1, SNRK2.3, AT3G20365, MT1B, AT1G13448, ATCG00240, GSTF14, COR314-TM2, AGL42,
NIP6;1, SNRK2.2, AT5G19740, AT5G20640, NEK2, AT1G61795, WLIM1, ATCG00230, AT3G13672, AT5G56800, AT1G10850, AT5G55140, AT4G29103, BBX27, ndhD, MIR841a, AT2G43150, AT2G36792, OFP15, AT3G13910, AT3G59320, LBD37, NAC3, AT2G36810, AT2G31560,
CAD5, AT4G10910, AT4G35710, LLG3, AT5G67220, GLU2, AT1G01890, AT5G37478, HOS3-1
